EMBL GEMs Nitrosomonas europaea ATCC 19718: Glycerophospholipid metabolism
Organism: Nitrosomonas europaea ATCC 19718
131 reactions and 15 genes.
The model file names no subsystems; reactions are grouped by the subsystem or pathway that their identifiers have in BiGG, VMH, KEGG or MetaCyc, so a group may be only a fragment of its pathway.

reaction | equation | compartment | EC | gene rule | PMID
2AGPEAT160: 2-acyl-glycerophospho-ethanolamine acyltransferase (n-C16:0) | 2-Acyl-sn-glycero-3-phosphoethanolamine (n-C16:0) + ATP + Hexadecanoate (n-C16:0) -> AMP + Phosphatidylethanolamine (dihexadecanoyl, n-C16:0) + Diphosphate | cytosol | 2.3.1.40 | ACW2AQ_RS11530 [WP_011112726_1] | -
2AGPEAT180: 2-acyl-glycerophospho-ethanolamine acyltransferase (n-C18:0) | 2-Acyl-sn-glycero-3-phosphoethanolamine (n-C18:0) + ATP + Octadecanoate (n-C18:0) -> AMP + Phosphatidylethanolamine (dioctadecanoyl, n-C18:0) + Diphosphate | cytosol | 2.3.1.40 | ACW2AQ_RS11530 [WP_011112726_1] | -
2AGPEAT181: 2-acyl-glycerophospho-ethanolamine acyltransferase (n-C18:1) | 2-Acyl-sn-glycero-3-phosphoethanolamine (n-C18:1) + ATP + Octadecenoate (n-C18:1) -> AMP + Phosphatidylethanolamine (dioctadec-11-enoyl, n-C18:1) + Diphosphate | cytosol | - | ACW2AQ_RS11530 [WP_011112726_1] | -
2AGPGAT160: 2-acyl-glycerophospho-glycerol acyltransferase (n-C16:0) | 2-Acyl-sn-glycero-3-phosphoglycerol (n-C16:0) + ATP + Hexadecanoate (n-C16:0) -> AMP + Phosphatidylglycerol (dihexadecanoyl, n-C16:0) + Diphosphate | cytosol | - | ACW2AQ_RS11530 [WP_011112726_1] | -
2AGPGAT180: 2-acyl-glycerophospho-glycerol acyltransferase (n-C18:0) | 2-Acyl-sn-glycero-3-phosphoglycerol (n-C18:0) + ATP + Octadecanoate (n-C18:0) -> AMP + Phosphatidylglycerol (dioctadecanoyl, n-C18:0) + Diphosphate | cytosol | - | ACW2AQ_RS11530 [WP_011112726_1] | -
2AGPGAT181: 2-acyl-glycerophospho-glycerol acyltransferase (n-C18:1) | 2-Acyl-sn-glycero-3-phosphoglycerol (n-C18:1) + ATP + Octadecenoate (n-C18:1) -> AMP + Phosphatidylglycerol (dioctadec-11-enoyl, n-C18:1) + Diphosphate | cytosol | - | ACW2AQ_RS11530 [WP_011112726_1] | -
ACPPAT120: Acyl-(acyl carrier protein):phosphate acyltransferase (C12:0) | Dodecanoyl-ACP (n-C12:0ACP) + H+ + Phosphate -> Acyl carrier protein + Dodecanoly-phosphate (n-C12:0) | cytosol | - | plsX [WP_011112202_1] or (plsX [WP_011112202_1] and acpP [WP_086935149_1]) | -
APG3PAT120: Acyl-phosphate:glycerol-3-phosphate acyltransferase (C12:0) | Dodecanoly-phosphate (n-C12:0) + Glycerol 3-phosphate -> 1-dodecanoyl-sn-glycerol 3-phosphate + H+ + Phosphate | cytosol | - | plsY [WP_011110869_1] | -
AGPAT120: 1-tetradecanoyl-sn-glycerol 3-phosphate O-acyltransferase (n-C12:0) | 1-dodecanoyl-sn-glycerol 3-phosphate + Dodecanoyl-ACP (n-C12:0ACP) -> Acyl carrier protein + 1,2-didodecanoyl-sn-glycerol 3-phosphate | cytosol | 2.3.1.51 | WP_011111238.1 or ACW2AQ_RS06035 [WP_011111773_1] | -
DASYN120: CDP-diacylglycerol synthetase (n-C12:0) | CTP + H+ + 1,2-didodecanoyl-sn-glycerol 3-phosphate -> CDP-1,2-didodecanoylglycerol + Diphosphate | cytosol | 2.7.7.41 | ACW2AQ_RS08790 [WP_011112267_1] | -
PGSA120: Phosphatidylglycerol synthase (n-C12:0) | CDP-1,2-didodecanoylglycerol + Glycerol 3-phosphate -> CMP + H+ + Phosphatidylglycerophosphate (didodecanoyl, n-C12:0) | cytosol | 2.7.8.5 | pgsA [WP_011112629_1] | -
PGPP120: Phosphatidylglycerol phosphate phosphatase (n-C14:0) | H2O + Phosphatidylglycerophosphate (didodecanoyl, n-C12:0) -> Phosphatidylglycerol (didodecanoyl, n-C12:0) + Phosphate | cytosol | 3.1.3.27 | ACW2AQ_RS13220 [WP_011113013_1] | -
PSSA120: Phosphatidylserine syntase (n-C12:0) | CDP-1,2-didodecanoylglycerol + L-Serine -> CMP + H+ + Phosphatidylserine (didodecanoyl, n-C12:0) | cytosol | 2.7.8.8 | pssA [WP_011111899_1] | -
PSD120: Phosphatidylserine decarboxylase (n-C12:0) | H+ + Phosphatidylserine (didodecanoyl, n-C12:0) -> CO2 + Phosphatidylethanolamine (didodecanoyl, n-C12:0) | cytosol | 4.1.1.65 | ACW2AQ_RS06765 [WP_011111900_1] | -
ACPPAT140: Acyl-(acyl carrier protein):phosphate acyltransferase (C14:0) | H+ + Myristoyl-ACP (n-C14:0ACP) + Phosphate -> Acyl carrier protein + Tetradecanoyl-phosphate (n-C14:0) | cytosol | - | plsX [WP_011112202_1] or (plsX [WP_011112202_1] and acpP [WP_086935149_1]) | -
APG3PAT140: Acyl-phosphate:glycerol-3-phosphate acyltransferase (C14:0) | Glycerol 3-phosphate + Tetradecanoyl-phosphate (n-C14:0) -> 1-tetradecanoyl-sn-glycerol 3-phosphate + H+ + Phosphate | cytosol | - | plsY [WP_011110869_1] | -
AGPAT140: 1-tetradecanoyl-sn-glycerol 3-phosphate O-acyltransferase (n-C14:0) | 1-tetradecanoyl-sn-glycerol 3-phosphate + Myristoyl-ACP (n-C14:0ACP) -> Acyl carrier protein + 1,2-ditetradecanoyl-sn-glycerol 3-phosphate | cytosol | 2.3.1.51 | WP_011111238.1 or ACW2AQ_RS06035 [WP_011111773_1] | -
DASYN140: CDP-diacylglycerol synthetase (n-C14:0) | CTP + H+ + 1,2-ditetradecanoyl-sn-glycerol 3-phosphate -> CDP-1,2-ditetradecanoylglycerol + Diphosphate | cytosol | 2.7.7.41 | ACW2AQ_RS08790 [WP_011112267_1] | -
PGSA140: Phosphatidylglycerol synthase (n-C14:0) | CDP-1,2-ditetradecanoylglycerol + Glycerol 3-phosphate -> CMP + H+ + Phosphatidylglycerophosphate (ditetradecanoyl, n-C14:0) | cytosol | - | pgsA [WP_011112629_1] | -
ACPPAT141: Acyl-(acyl carrier protein):phosphate acyltransferase (C14:1) | H+ + Phosphate + Cis-tetradec-7-enoyl-[acyl-carrier protein] (n-C14:1) -> Acyl carrier protein + Tetradecanoyl-phosphate (n-C14:1) | cytosol | - | plsX [WP_011112202_1] or (plsX [WP_011112202_1] and acpP [WP_086935149_1]) | -
APG3PAT141: Acyl-phosphate:glycerol-3-phosphate acyltransferase (C14:1) | Glycerol 3-phosphate + Tetradecanoyl-phosphate (n-C14:1) -> 1-tetradec-7-enoyl-sn-glycerol 3-phosphate + H+ + Phosphate | cytosol | - | plsY [WP_011110869_1] | -
AGPAT141: 1-tetradec-7-enoyl-sn-glycerol 3-phosphate O-acyltransferase (n-C14:1) | 1-tetradec-7-enoyl-sn-glycerol 3-phosphate + Cis-tetradec-7-enoyl-[acyl-carrier protein] (n-C14:1) -> Acyl carrier protein + 1,2-ditetradec-7-enoyl-sn-glycerol 3-phosphate | cytosol | 2.3.1.51 | ACW2AQ_RS06035 [WP_011111773_1] | -
DASYN141: CDP-diacylglycerol synthetase (n-C14:1) | CTP + H+ + 1,2-ditetradec-7-enoyl-sn-glycerol 3-phosphate -> CDP-1,2-ditetradec-7-enoylglycerol + Diphosphate | cytosol | 2.7.7.41 | ACW2AQ_RS08790 [WP_011112267_1] | -
PGSA141: Phosphatidylglycerol synthase (n-C14:1) | CDP-1,2-ditetradec-7-enoylglycerol + Glycerol 3-phosphate -> CMP + H+ + Phosphatidylglycerophosphate (ditetradec-7-enoyl, n-C14:1) | cytosol | - | pgsA [WP_011112629_1] | -
ACPPAT160: Acyl-(acyl carrier protein):phosphate acyltransferase (C16:0) | H+ + Palmitoyl-ACP (n-C16:0ACP) + Phosphate -> Acyl carrier protein + Hexadecanoyl-phosphate (n-C16:0) | cytosol | - | plsX [WP_011112202_1] or (plsX [WP_011112202_1] and acpP [WP_086935149_1]) | -
APG3PAT160: Acyl-phosphate:glycerol-3-phosphate acyltransferase (C16:0) | Glycerol 3-phosphate + Hexadecanoyl-phosphate (n-C16:0) -> 1-hexadecanoyl-sn-glycerol 3-phosphate + H+ + Phosphate | cytosol | - | plsY [WP_011110869_1] | -
AGPAT160: 1-hexadecanoyl-sn-glycerol 3-phosphate O-acyltransferase (n-C16:0) | 1-hexadecanoyl-sn-glycerol 3-phosphate + Palmitoyl-ACP (n-C16:0ACP) -> Acyl carrier protein + 1,2-dihexadecanoyl-sn-glycerol 3-phosphate | cytosol | 2.3.1.51 | WP_011111238.1 or ACW2AQ_RS06035 [WP_011111773_1] | -
DASYN160: CDP-diacylglycerol synthetase (n-C16:0) | CTP + H+ + 1,2-dihexadecanoyl-sn-glycerol 3-phosphate -> CDP-1,2-dihexadecanoylglycerol + Diphosphate | cytosol | 2.7.7.41 | ACW2AQ_RS08790 [WP_011112267_1] | -
PGSA160: Phosphatidylglycerol synthase (n-C16:0) | CDP-1,2-dihexadecanoylglycerol + Glycerol 3-phosphate -> CMP + H+ + Phosphatidylglycerophosphate (dihexadecanoyl, n-C16:0) | cytosol | 2.7.8.5 | pgsA [WP_011112629_1] | -
PGPP160: Phosphatidylglycerol phosphate phosphatase (n-C16:0) | H2O + Phosphatidylglycerophosphate (dihexadecanoyl, n-C16:0) -> Phosphatidylglycerol (dihexadecanoyl, n-C16:0) + Phosphate | cytosol | 3.1.3.27 | ACW2AQ_RS13220 [WP_011113013_1] | -
PSSA160: Phosphatidylserine syntase (n-C16:0) | CDP-1,2-dihexadecanoylglycerol + L-Serine -> CMP + H+ + Phosphatidylserine (dihexadecanoyl, n-C16:0) | cytosol | 2.7.8.8 | pssA [WP_011111899_1] | -
PSD160: Phosphatidylserine decarboxylase (n-C16:0) | H+ + Phosphatidylserine (dihexadecanoyl, n-C16:0) -> CO2 + Phosphatidylethanolamine (dihexadecanoyl, n-C16:0) | cytosol | 4.1.1.65 | ACW2AQ_RS06765 [WP_011111900_1] | -
ACPPAT161: Acyl-(acyl carrier protein):phosphate acyltransferase (C16:1) | H+ + Cis-hexadec-9-enoyl-[acyl-carrier protein] (n-C16:1) + Phosphate -> Acyl carrier protein + Hexadecanoyl-phosphate (n-C16:1) | cytosol | - | plsX [WP_011112202_1] or (plsX [WP_011112202_1] and acpP [WP_086935149_1]) | -
APG3PAT161: Acyl-phosphate:glycerol-3-phosphate acyltransferase (C16:1) | Glycerol 3-phosphate + Hexadecanoyl-phosphate (n-C16:1) -> 1-hexadec-9-enoyl-sn-glycerol 3-phosphate + H+ + Phosphate | cytosol | - | plsY [WP_011110869_1] | -
AGPAT161: 1-hexadec-7-enoyl-sn-glycerol 3-phosphate O-acyltransferase (n-C16:1) | 1-hexadec-9-enoyl-sn-glycerol 3-phosphate + Cis-hexadec-9-enoyl-[acyl-carrier protein] (n-C16:1) -> Acyl carrier protein + 1,2-dihexadec-9-enoyl-sn-glycerol 3-phosphate | cytosol | 2.3.1.51 | WP_011111238.1 or ACW2AQ_RS06035 [WP_011111773_1] | -
DASYN161: CDP-diacylglycerol synthetase (n-C16:1) | CTP + H+ + 1,2-dihexadec-9-enoyl-sn-glycerol 3-phosphate -> CDP-1,2-dihexadec-9-enoylglycerol + Diphosphate | cytosol | 2.7.7.41 | ACW2AQ_RS08790 [WP_011112267_1] | -
PGSA161: Phosphatidylglycerol synthase (n-C16:1) | CDP-1,2-dihexadec-9-enoylglycerol + Glycerol 3-phosphate -> CMP + H+ + Phosphatidylglycerophosphate (dihexadec-9-enoyl, n-C16:1) | cytosol | 2.7.8.5 | pgsA [WP_011112629_1] | -
PGPP161: Phosphatidylglycerol phosphate phosphatase (n-C16:1) | H2O + Phosphatidylglycerophosphate (dihexadec-9-enoyl, n-C16:1) -> Phosphatidylglycerol (dihexadec-9-enoyl, n-C16:1) + Phosphate | cytosol | 3.1.3.27 | ACW2AQ_RS13220 [WP_011113013_1] | -
PSSA161: Phosphatidylserine syntase (n-C16:1) | CDP-1,2-dihexadec-9-enoylglycerol + L-Serine -> CMP + H+ + Phosphatidylserine (dihexadec-9-enoyl, n-C16:1) | cytosol | 2.7.8.8 | pssA [WP_011111899_1] | -
PSD161: Phosphatidylserine decarboxylase (n-C16:1) | H+ + Phosphatidylserine (dihexadec-9-enoyl, n-C16:1) -> CO2 + Phosphatidylethanolamine (dihexadec-9enoyl, n-C16:1) | cytosol | 4.1.1.65 | ACW2AQ_RS06765 [WP_011111900_1] | -
ACPPAT180: Acyl-(acyl carrier protein):phosphate acyltransferase (C18:0) | H+ + Octadecanoyl-ACP (n-C18:0ACP) + Phosphate -> Acyl carrier protein + Octadecanoyl-phosphate (n-C18:0) | cytosol | - | plsX [WP_011112202_1] or (plsX [WP_011112202_1] and acpP [WP_086935149_1]) | -
APG3PAT180: Acyl-phosphate:glycerol-3-phosphate acyltransferase (C18:0) | Glycerol 3-phosphate + Octadecanoyl-phosphate (n-C18:0) -> 1-octadecanoyl-sn-glycerol 3-phosphate + H+ + Phosphate | cytosol | - | plsY [WP_011110869_1] | -
AGPAT180: 1-octadecanoyl-sn-glycerol 3-phosphate O-acyltransferase (n-C18:0) | 1-octadecanoyl-sn-glycerol 3-phosphate + Octadecanoyl-ACP (n-C18:0ACP) -> Acyl carrier protein + 1,2-dioctadecanoyl-sn-glycerol 3-phosphate | cytosol | 2.3.1.51 | WP_011111238.1 or ACW2AQ_RS06035 [WP_011111773_1] | -
DASYN180: CDP-diacylglycerol synthetase (n-C18:0) | CTP + H+ + 1,2-dioctadecanoyl-sn-glycerol 3-phosphate -> CDP-1,2-dioctadecanoylglycerol + Diphosphate | cytosol | 2.7.7.41 | ACW2AQ_RS08790 [WP_011112267_1] | -
PGSA180: Phosphatidylglycerol synthase (n-C18:0) | CDP-1,2-dioctadecanoylglycerol + Glycerol 3-phosphate -> CMP + H+ + Phosphatidylglycerophosphate (dioctadecanoyl, n-C18:0) | cytosol | 2.7.8.5 | pgsA [WP_011112629_1] | -
PGPP180: Phosphatidylglycerol phosphate phosphatase (n-C18:0) | H2O + Phosphatidylglycerophosphate (dioctadecanoyl, n-C18:0) -> Phosphatidylglycerol (dioctadecanoyl, n-C18:0) + Phosphate | cytosol | 3.1.3.27 | ACW2AQ_RS13220 [WP_011113013_1] | -
PSSA180: Phosphatidylserine syntase (n-C18:0) | CDP-1,2-dioctadecanoylglycerol + L-Serine -> CMP + H+ + Phosphatidylserine (dioctadecanoyl, n-C18:0) | cytosol | 2.7.8.8 | pssA [WP_011111899_1] | -
PSD180: Phosphatidylserine decarboxylase (n-C18:0) | H+ + Phosphatidylserine (dioctadecanoyl, n-C18:0) -> CO2 + Phosphatidylethanolamine (dioctadecanoyl, n-C18:0) | cytosol | 4.1.1.65 | ACW2AQ_RS06765 [WP_011111900_1] | -
ACPPAT181: Acyl-(acyl carrier protein):phosphate acyltransferase (C18:1) | H+ + Cis-octadec-11-enoyl-[acyl-carrier protein] (n-C18:1) + Phosphate -> Acyl carrier protein + Octadecanoyl-phosphate (n-C18:1) | cytosol | - | plsX [WP_011112202_1] or (plsX [WP_011112202_1] and acpP [WP_086935149_1]) | -
APG3PAT181: Acyl-phosphate:glycerol-3-phosphate acyltransferase (C18:1) | Glycerol 3-phosphate + Octadecanoyl-phosphate (n-C18:1) -> 1-octadec-11-enoyl-sn-glycerol 3-phosphate + H+ + Phosphate | cytosol | - | plsY [WP_011110869_1] | -
AGPAT181: 1-octadec-7-enoyl-sn-glycerol 3-phosphate O-acyltransferase (n-C18:1) | 1-octadec-11-enoyl-sn-glycerol 3-phosphate + Cis-octadec-11-enoyl-[acyl-carrier protein] (n-C18:1) -> Acyl carrier protein + 1,2-dioctadec-11-enoyl-sn-glycerol 3-phosphate | cytosol | 2.3.1.51 | WP_011111238.1 or ACW2AQ_RS06035 [WP_011111773_1] | -
DASYN181: CDP-diacylglycerol synthetase (n-C18:1) | CTP + H+ + 1,2-dioctadec-11-enoyl-sn-glycerol 3-phosphate -> CDP-1,2-dioctadec-11-enoylglycerol + Diphosphate | cytosol | 2.7.7.41 | ACW2AQ_RS08790 [WP_011112267_1] | -
PGSA181: Phosphatidylglycerol synthase (n-C18:1) | CDP-1,2-dioctadec-11-enoylglycerol + Glycerol 3-phosphate -> CMP + H+ + Phosphatidylglycerophosphate (dioctadec-11-enoyl, n-C18:1) | cytosol | 2.7.8.5 | pgsA [WP_011112629_1] | -
PGPP181: Phosphatidylglycerol phosphate phosphatase (n-C18:1) | H2O + Phosphatidylglycerophosphate (dioctadec-11-enoyl, n-C18:1) -> Phosphatidylglycerol (dioctadec-11-enoyl, n-C18:1) + Phosphate | cytosol | 3.1.3.27 | ACW2AQ_RS13220 [WP_011113013_1] | -
PSSA181: Phosphatidylserine syntase (n-C18:1) | CDP-1,2-dioctadec-11-enoylglycerol + L-Serine -> CMP + H+ + Phosphatidylserine (dioctadec-11-enoyl, n-C18:1) | cytosol | 2.7.8.8 | pssA [WP_011111899_1] | -
PSD181: Phosphatidylserine decarboxylase (n-C18:1) | H+ + Phosphatidylserine (dioctadec-11-enoyl, n-C18:1) -> CO2 + Phosphatidylethanolamine (dioctadec-11-enoyl, n-C18:1) | cytosol | 4.1.1.65 | ACW2AQ_RS06765 [WP_011111900_1] | -
LPLIPAL2A120: Lysophospholipase L2 (2-acylglycerophosphotidate, n-C12:0) | 2-dodecanoyl-sn-glycerol 3-phosphate + H2O -> Dodecanoate (n-C12:0) + Glycerol 3-phosphate + 2 H+ | cytosol | 3.1.1.5 | - | -
2AGPEAT120: 2-acyl-glycerophospho-ethanolamine acyltransferase (n-C12:0) | 2-Acyl-sn-glycero-3-phosphoethanolamine (n-C12:0) + ATP + Dodecanoate (n-C12:0) -> AMP + Phosphatidylethanolamine (didodecanoyl, n-C12:0) + Diphosphate | cytosol | - | ACW2AQ_RS11530 [WP_011112726_1] | -
2AGPGAT120: 2-acyl-glycerophospho-glycerol acyltransferase (n-C12:0) | 2-Acyl-sn-glycero-3-phosphoglycerol (n-C12:0) + ATP + Dodecanoate (n-C12:0) -> AMP + Phosphatidylglycerol (didodecanoyl, n-C12:0) + Diphosphate | cytosol | - | ACW2AQ_RS11530 [WP_011112726_1] | -
G3PAT120: Glycerol-3-phosphate acyltransferase (C12:0) | Dodecanoyl-ACP (n-C12:0ACP) + Glycerol 3-phosphate -> 1-dodecanoyl-sn-glycerol 3-phosphate + Acyl carrier protein | cytosol | 2.3.1.15 | plsX [WP_011112202_1] | -
G3PAT140: Glycerol-3-phosphate acyltransferase (C14:0) | Glycerol 3-phosphate + Myristoyl-ACP (n-C14:0ACP) -> 1-tetradecanoyl-sn-glycerol 3-phosphate + Acyl carrier protein | cytosol | 2.3.1.15 | plsX [WP_011112202_1] | -
G3PAT160: Glycerol-3-phosphate acyltransferase (C16:0) | Glycerol 3-phosphate + Palmitoyl-ACP (n-C16:0ACP) -> 1-hexadecanoyl-sn-glycerol 3-phosphate + Acyl carrier protein | cytosol | 2.3.1.15 | plsX [WP_011112202_1] | -
G3PAT161: Glycerol-3-phosphate acyltransferase (C16:1) | Glycerol 3-phosphate + Cis-hexadec-9-enoyl-[acyl-carrier protein] (n-C16:1) -> 1-hexadec-9-enoyl-sn-glycerol 3-phosphate + Acyl carrier protein | cytosol | 2.3.1.15 | plsX [WP_011112202_1] | -
G3PAT180: Glycerol-3-phosphate acyltransferase (C18:0) | Glycerol 3-phosphate + Octadecanoyl-ACP (n-C18:0ACP) -> 1-octadecanoyl-sn-glycerol 3-phosphate + Acyl carrier protein | cytosol | 2.3.1.15 | plsX [WP_011112202_1] | -
G3PAT181: Glycerol-3-phosphate acyltransferase (C18:1) | Glycerol 3-phosphate + Cis-octadec-11-enoyl-[acyl-carrier protein] (n-C18:1) -> 1-octadec-11-enoyl-sn-glycerol 3-phosphate + Acyl carrier protein | cytosol | 2.3.1.15 | plsX [WP_011112202_1] | -
G3PD1: Glycerol-3-phosphate dehydrogenase (NAD) | Glycerol 3-phosphate + NAD+ <-> Dihydroxyacetone phosphate + H+ + NADH | cytosol | 1.1.1.94 | ACW2AQ_RS11390 [WP_011112701_1] | -
G3PD2_1: Glycerol-3-phosphate dehydrogenase (NADP) | Dihydroxyacetone phosphate + H+ + NADPH -> Glycerol 3-phosphate + NADP+ | cytosol | 1.1.1.94 | ACW2AQ_RS11390 [WP_011112701_1] | -
LPLIPAL2A140: Lysophospholipase L2 (2-acylglycerophosphotidate, n-C14:0) | 2-tetradecanoyl-sn-glycerol 3-phosphate + H2O -> Glycerol 3-phosphate + 2 H+ + Tetradecanoate (n-C14:0) | cytosol | 3.1.1.5 | - | -
2AGPEAT140: 2-acyl-glycerophospho-ethanolamine acyltransferase (n-C14:0) | 2-Acyl-sn-glycero-3-phosphoethanolamine (n-C14:0) + ATP + Tetradecanoate (n-C14:0) -> AMP + Phosphatidylethanolamine (ditetradecanoyl, n-C14:0) + Diphosphate | cytosol | - | ACW2AQ_RS11530 [WP_011112726_1] | -
2AGPGAT140: 2-acyl-glycerophospho-glycerol acyltransferase (n-C14:0) | 2-Acyl-sn-glycero-3-phosphoglycerol (n-C14:0) + ATP + Tetradecanoate (n-C14:0) -> AMP + Phosphatidylglycerol (ditetradecanoyl, n-C14:0) + Diphosphate | cytosol | - | ACW2AQ_RS11530 [WP_011112726_1] | -
LPLIPAL2A141: Lysophospholipase L2 (2-acylglycerophosphotidate, n-C14:1) | 2-tetradec-7-enoyl-sn-glycerol 3-phosphate + H2O -> Glycerol 3-phosphate + 2 H+ + Tetradecenoate (n-C14:1) | cytosol | 3.1.1.5 | - | -
2AGPEAT141: 2-acyl-glycerophospho-ethanolamine acyltransferase (n-C14:1) | 2-Acyl-sn-glycero-3-phosphoethanolamine (n-C14:1) + ATP + Tetradecenoate (n-C14:1) -> AMP + Phosphatidylethanolamine (ditetradec-7-enoyl, n-C14:1) + Diphosphate | cytosol | - | ACW2AQ_RS11530 [WP_011112726_1] | -
2AGPGAT141: 2-acyl-glycerophospho-glycerol acyltransferase (n-C14:1) | 2-Acyl-sn-glycero-3-phosphoglycerol (n-C14:1) + ATP + Tetradecenoate (n-C14:1) -> AMP + Phosphatidylglycerol (ditetradec-7-enoyl, n-C14:1) + Diphosphate | cytosol | - | ACW2AQ_RS11530 [WP_011112726_1] | -
LPLIPAL2A161: Lysophospholipase L2 (2-acylglycerophosphotidate, n-C16:1) | 2-hexadec-9-enoyl-sn-glycerol 3-phosphate + H2O -> Glycerol 3-phosphate + 2 H+ + Hexadecenoate (n-C16:1) | cytosol | - | - | -
2AGPEAT161: 2-acyl-glycerophospho-ethanolamine acyltransferase (n-C16:1) | 2-Acyl-sn-glycero-3-phosphoethanolamine (n-C16:1) + ATP + Hexadecenoate (n-C16:1) -> AMP + Phosphatidylethanolamine (dihexadec-9enoyl, n-C16:1) + Diphosphate | cytosol | - | ACW2AQ_RS11530 [WP_011112726_1] | -
2AGPGAT161: 2-acyl-glycerophospho-glycerol acyltransferase (n-C16:1) | 2-Acyl-sn-glycero-3-phosphoglycerol (n-C16:1) + ATP + Hexadecenoate (n-C16:1) -> AMP + Phosphatidylglycerol (dihexadec-9-enoyl, n-C16:1) + Diphosphate | cytosol | - | ACW2AQ_RS11530 [WP_011112726_1] | -
LPLIPAL2E120: Lysophospholipase L2 (2-acylglycerophosphoethanolamine, n-C12:0) | 2-Acyl-sn-glycero-3-phosphoethanolamine (n-C12:0) + H2O -> Dodecanoate (n-C12:0) + Sn-Glycero-3-phosphoethanolamine + H+ | cytosol | - | - | -
GPDDA2: Glycerophosphodiester phosphodiesterase (Glycerophosphoethanolamine) | Sn-Glycero-3-phosphoethanolamine + H2O -> Ethanolamine + Glycerol 3-phosphate + H+ | cytosol | 3.1.4.46 | ACW2AQ_RS01870 [WP_011111006_1] | -
LPLIPAL2E161: Lysophospholipase L2 (2-acylglycerophosphoethanolamine, n-C16:1) | 2-Acyl-sn-glycero-3-phosphoethanolamine (n-C16:1) + H2O -> Sn-Glycero-3-phosphoethanolamine + H+ + Hexadecenoate (n-C16:1) | cytosol | - | - | -
LPLIPAL2G140: Lysophospholipase L2 (2-acylglycerophosphoglycerol, n-C14:0) | 2-Acyl-sn-glycero-3-phosphoglycerol (n-C14:0) + H2O -> Glycerophosphoglycerol + H+ + Tetradecanoate (n-C14:0) | cytosol | - | - | -
GPDDA4: Glycerophosphodiester phosphodiesterase (Glycerophosphoglycerol) | Glycerophosphoglycerol + H2O -> Glycerol + Glycerol 3-phosphate + H+ | cytosol | 3.1.4.46 | ACW2AQ_RS01870 [WP_011111006_1] | -
LPLIPAL2G141: Lysophospholipase L2 (2-acylglycerophosphoglycerol, n-C14:1) | 2-Acyl-sn-glycero-3-phosphoglycerol (n-C14:1) + H2O -> Glycerophosphoglycerol + H+ + Tetradecenoate (n-C14:1) | cytosol | - | - | -
PGPP120pp: Phosphatidylglycerol phosphate phosphatase (periplasm, n-C14:0) | H2O + Phosphatidylglycerophosphate (didodecanoyl, n-C12:0) -> Phosphatidylglycerol (didodecanoyl, n-C12:0) + Phosphate | periplasm | 3.1.3.27 | ACW2AQ_RS13220 [WP_011113013_1] | -
CLPNS120pp: Cardiolipin synthase (periplasmic, n-C12:0) | 2 Phosphatidylglycerol (didodecanoyl, n-C12:0) <-> Cardiolipin (tetradodecanoyl, n-C12:0) + Glycerol | periplasm | - | clsB [WP_011110720_1] | -
CLPNH120pp: Cardiolipin hydrolase (periplasm, n-C12:0) | Cardiolipin (tetradodecanoyl, n-C12:0) + H2O -> H+ + 1,2-didodecanoyl-sn-glycerol 3-phosphate + Phosphatidylglycerol (didodecanoyl, n-C12:0) | periplasm | - | - | -
PLIPA1A120pp: Phospholipase A1 (phosphatidate, n-C12:0) (periplasm) | H2O + 1,2-didodecanoyl-sn-glycerol 3-phosphate -> 2-dodecanoyl-sn-glycerol 3-phosphate + Dodecanoate (n-C12:0) | periplasm | 3.1.1.32 | - | -
PLIPA1G120pp: Phospholipase A1 (phosphatidylglycerol, n-C12:0) (periplasm) | H2O + Phosphatidylglycerol (didodecanoyl, n-C12:0) -> 2-Acyl-sn-glycero-3-phosphoglycerol (n-C12:0) + Dodecanoate (n-C12:0) + H+ | periplasm | - | - | -
CLPNS160pp: Cardiolipin synthase (periplasmic, n-C16:0) | 2 Phosphatidylglycerol (dihexadecanoyl, n-C16:0) <-> Cardiolipin (tetrahexadecanoyl, n-C16:0) + Glycerol | periplasm | - | clsB [WP_011110720_1] | -
CLPNH160pp: Cardiolipin hydrolase (periplasm, n-C16:0) | Cardiolipin (tetrahexadecanoyl, n-C16:0) + H2O -> H+ + 1,2-dihexadecanoyl-sn-glycerol 3-phosphate + Phosphatidylglycerol (dihexadecanoyl, n-C16:0) | periplasm | - | - | -
PLIPA2A160pp: Phospholipase A2 (phosphatidate, n-C16:0) (periplasm) | H2O + 1,2-dihexadecanoyl-sn-glycerol 3-phosphate -> 1-hexadecanoyl-sn-glycerol 3-phosphate + H+ + Hexadecanoate (n-C16:0) | periplasm | 3.1.1.4 | - | -
LPLIPAL1A160pp: Lysophospholipase L1 (2-acylglycerophosphotidate, n-C16:0) (periplasm) | 1-hexadecanoyl-sn-glycerol 3-phosphate + H2O -> Glycerol 3-phosphate + H+ + Hexadecanoate (n-C16:0) | periplasm | 3.1.1.5 | ACW2AQ_RS07465 [WP_011112023_1] | -
PLIPA1G160pp: Phospholipase A1 (phosphatidylglycerol, n-C16:0) (periplasm) | H2O + Phosphatidylglycerol (dihexadecanoyl, n-C16:0) -> 2-Acyl-sn-glycero-3-phosphoglycerol (n-C16:0) + H+ + Hexadecanoate (n-C16:0) | periplasm | - | - | -
CLPNS161pp: Cardiolipin synthase (periplasmic, n-C16:1) | 2 Phosphatidylglycerol (dihexadec-9-enoyl, n-C16:1) <-> Cardiolipin (tetrahexadec-9-enoyl, n-C16:1) + Glycerol | periplasm | - | clsB [WP_011110720_1] | -
CLPNH161pp: Cardiolipin hydrolase (periplasm, n-C16:1) | Cardiolipin (tetrahexadec-9-enoyl, n-C16:1) + H2O -> H+ + 1,2-dihexadec-9-enoyl-sn-glycerol 3-phosphate + Phosphatidylglycerol (dihexadec-9-enoyl, n-C16:1) | periplasm | - | - | -
PLIPA1A161pp: Phospholipase A1 (phosphatidate, n-C16:1) (periplasm) | H2O + 1,2-dihexadec-9-enoyl-sn-glycerol 3-phosphate -> 2-hexadec-9-enoyl-sn-glycerol 3-phosphate + Hexadecenoate (n-C16:1) | periplasm | - | - | -
PLIPA2A161pp: Phospholipase A2 (phosphatidate, n-C16:1) (periplasm) | H2O + 1,2-dihexadec-9-enoyl-sn-glycerol 3-phosphate -> 1-hexadec-9-enoyl-sn-glycerol 3-phosphate + H+ + Hexadecenoate (n-C16:1) | periplasm | - | - | -
LPLIPAL1A161pp: Lysophospholipase L1 (2-acylglycerophosphotidate, n-C16:1) (periplasm) | 1-hexadec-9-enoyl-sn-glycerol 3-phosphate + H2O -> Glycerol 3-phosphate + H+ + Hexadecenoate (n-C16:1) | periplasm | - | ACW2AQ_RS07465 [WP_011112023_1] | -
PLIPA1G161pp: Phospholipase A1 (phosphatidylglycerol, n-C16:1) (periplasm) | H2O + Phosphatidylglycerol (dihexadec-9-enoyl, n-C16:1) -> 2-Acyl-sn-glycero-3-phosphoglycerol (n-C16:1) + H+ + Hexadecenoate (n-C16:1) | periplasm | - | - | -
CLPNS180pp: Cardiolipin synthase (periplasmic, n-C18:0) | 2 Phosphatidylglycerol (dioctadecanoyl, n-C18:0) <-> Cardiolipin (tetraoctadecanoyl, n-C18:0) + Glycerol | periplasm | - | clsB [WP_011110720_1] | -
CLPNH180pp: Cardiolipin hydrolase (periplasm, n-C18:0) | Cardiolipin (tetraoctadecanoyl, n-C18:0) + H2O -> H+ + 1,2-dioctadecanoyl-sn-glycerol 3-phosphate + Phosphatidylglycerol (dioctadecanoyl, n-C18:0) | periplasm | - | - | -
PLIPA2A180pp: Phospholipase A2 (phosphatidate, n-C18:0) (periplasm) | H2O + 1,2-dioctadecanoyl-sn-glycerol 3-phosphate -> 1-octadecanoyl-sn-glycerol 3-phosphate + H+ + Octadecanoate (n-C18:0) | periplasm | 3.1.1.4 | - | -
LPLIPAL1A180pp: Lysophospholipase L1 (2-acylglycerophosphotidate, n-C18:0) (periplasm) | 1-octadecanoyl-sn-glycerol 3-phosphate + H2O -> Glycerol 3-phosphate + H+ + Octadecanoate (n-C18:0) | periplasm | 3.1.1.5 | ACW2AQ_RS07465 [WP_011112023_1] | -
PLIPA1G180pp: Phospholipase A1 (phosphatidylglycerol, n-C18:0) (periplasm) | H2O + Phosphatidylglycerol (dioctadecanoyl, n-C18:0) -> 2-Acyl-sn-glycero-3-phosphoglycerol (n-C18:0) + H+ + Octadecanoate (n-C18:0) | periplasm | - | - | -
CLPNS181pp: Cardiolipin synthase (periplasmic, n-C18:1) | 2 Phosphatidylglycerol (dioctadec-11-enoyl, n-C18:1) <-> Cardiolipin (tetraoctadec-11-enoyl, n-C18:1) + Glycerol | periplasm | - | clsB [WP_011110720_1] | -
CLPNH181pp: Cardiolipin hydrolase (periplasm, n-C18:1) | Cardiolipin (tetraoctadec-11-enoyl, n-C18:1) + H2O -> H+ + 1,2-dioctadec-11-enoyl-sn-glycerol 3-phosphate + Phosphatidylglycerol (dioctadec-11-enoyl, n-C18:1) | periplasm | - | - | -
PLIPA2A181pp: Phospholipase A2 (phosphatidate, n-C18:1) (periplasm) | H2O + 1,2-dioctadec-11-enoyl-sn-glycerol 3-phosphate -> 1-octadec-11-enoyl-sn-glycerol 3-phosphate + H+ + Octadecenoate (n-C18:1) | periplasm | - | - | -
LPLIPAL1A181pp: Lysophospholipase L1 (2-acylglycerophosphotidate, n-C18:1) (periplasm) | 1-octadec-11-enoyl-sn-glycerol 3-phosphate + H2O -> Glycerol 3-phosphate + H+ + Octadecenoate (n-C18:1) | periplasm | - | ACW2AQ_RS07465 [WP_011112023_1] | -
PLIPA1G181pp: Phospholipase A1 (phosphatidylglycerol, n-C18:1) (periplasm) | H2O + Phosphatidylglycerol (dioctadec-11-enoyl, n-C18:1) -> 2-Acyl-sn-glycero-3-phosphoglycerol (n-C18:1) + H+ + Octadecenoate (n-C18:1) | periplasm | - | - | -
PGPP140pp: Phosphatidylglycerol phosphate phosphatase (periplasm, n-C14:0) | H2O + Phosphatidylglycerophosphate (ditetradecanoyl, n-C14:0) -> Phosphatidylglycerol (ditetradecanoyl, n-C14:0) + Phosphate | periplasm | - | - | -
PLIPA1G140pp: Phospholipase A1 (phosphatidylglycerol, n-C14:0) (periplasm) | H2O + Phosphatidylglycerol (ditetradecanoyl, n-C14:0) -> 2-Acyl-sn-glycero-3-phosphoglycerol (n-C14:0) + H+ + Tetradecanoate (n-C14:0) | periplasm | - | - | -
PGPP141pp: Phosphatidylglycerol phosphate phosphatase (periplasm, n-C14:1) | H2O + Phosphatidylglycerophosphate (ditetradec-7-enoyl, n-C14:1) -> Phosphatidylglycerol (ditetradec-7-enoyl, n-C14:1) + Phosphate | periplasm | - | - | -
PLIPA1G141pp: Phospholipase A1 (phosphatidylglycerol, n-C14:1) (periplasm) | H2O + Phosphatidylglycerol (ditetradec-7-enoyl, n-C14:1) -> 2-Acyl-sn-glycero-3-phosphoglycerol (n-C14:1) + H+ + Tetradecenoate (n-C14:1) | periplasm | - | - | -
PGPP160pp: Phosphatidylglycerol phosphate phosphatase (periplasm, n-C16:0) | H2O + Phosphatidylglycerophosphate (dihexadecanoyl, n-C16:0) -> Phosphatidylglycerol (dihexadecanoyl, n-C16:0) + Phosphate | periplasm | 3.1.3.27 | ACW2AQ_RS13220 [WP_011113013_1] | -
PGPP161pp: Phosphatidylglycerol phosphate phosphatase (periplasm, n-C16:1) | H2O + Phosphatidylglycerophosphate (dihexadec-9-enoyl, n-C16:1) -> Phosphatidylglycerol (dihexadec-9-enoyl, n-C16:1) + Phosphate | periplasm | 3.1.3.27 | ACW2AQ_RS13220 [WP_011113013_1] | -
PGPP180pp: Phosphatidylglycerol phosphate phosphatase (periplasm, n-C18:0) | H2O + Phosphatidylglycerophosphate (dioctadecanoyl, n-C18:0) -> Phosphatidylglycerol (dioctadecanoyl, n-C18:0) + Phosphate | periplasm | 3.1.3.27 | ACW2AQ_RS13220 [WP_011113013_1] | -
PGPP181pp: Phosphatidylglycerol phosphate phosphatase (periplasm, n-C18:1) | H2O + Phosphatidylglycerophosphate (dioctadec-11-enoyl, n-C18:1) -> Phosphatidylglycerol (dioctadec-11-enoyl, n-C18:1) + Phosphate | periplasm | 3.1.3.27 | ACW2AQ_RS13220 [WP_011113013_1] | -
PLIPA1A140pp: Phospholipase A1 (phosphatidate, n-C14:0) (periplasm) | H2O + 1,2-ditetradecanoyl-sn-glycerol 3-phosphate -> 2-tetradecanoyl-sn-glycerol 3-phosphate + Tetradecanoate (n-C14:0) | periplasm | 3.1.1.32 | - | -
PLIPA1A141pp: Phospholipase A1 (phosphatidate, n-C14:1) (periplasm) | H2O + 1,2-ditetradec-7-enoyl-sn-glycerol 3-phosphate -> 2-tetradec-7-enoyl-sn-glycerol 3-phosphate + Tetradecenoate (n-C14:1) | periplasm | 3.1.1.32 | - | -
PLIPA1E120pp: Phospholipase A1 (phosphatidylethanolamine, n-C12:0) (periplasm) | H2O + Phosphatidylethanolamine (didodecanoyl, n-C12:0) -> 2-Acyl-sn-glycero-3-phosphoethanolamine (n-C12:0) + Dodecanoate (n-C12:0) + H+ | periplasm | - | - | -
PLIPA1E140pp: Phospholipase A1 (phosphatidylethanolamine, n-C14:0) (periplasm) | H2O + Phosphatidylethanolamine (ditetradecanoyl, n-C14:0) -> 2-Acyl-sn-glycero-3-phosphoethanolamine (n-C14:0) + H+ + Tetradecanoate (n-C14:0) | periplasm | - | - | -
PLIPA1E141pp: Phospholipase A1 (phosphatidylethanolamine, n-C14:1) (periplasm) | H2O + Phosphatidylethanolamine (ditetradec-7-enoyl, n-C14:1) -> 2-Acyl-sn-glycero-3-phosphoethanolamine (n-C14:1) + H+ + Tetradecenoate (n-C14:1) | periplasm | - | - | -
PLIPA1E160pp: Phospholipase A1 (phosphatidylethanolamine, n-C16:0) (periplasm) | H2O + Phosphatidylethanolamine (dihexadecanoyl, n-C16:0) -> 2-Acyl-sn-glycero-3-phosphoethanolamine (n-C16:0) + H+ + Hexadecanoate (n-C16:0) | periplasm | 3.1.1.32 | - | -
PLIPA1E161pp: Phospholipase A1 (phosphatidylethanolamine, n-C16:1) (periplasm) | H2O + Phosphatidylethanolamine (dihexadec-9enoyl, n-C16:1) -> 2-Acyl-sn-glycero-3-phosphoethanolamine (n-C16:1) + H+ + Hexadecenoate (n-C16:1) | periplasm | - | - | -
PLIPA1E180pp: Phospholipase A1 (phosphatidylethanolamine, n-C18:0) (periplasm) | H2O + Phosphatidylethanolamine (dioctadecanoyl, n-C18:0) -> 2-Acyl-sn-glycero-3-phosphoethanolamine (n-C18:0) + H+ + Octadecanoate (n-C18:0) | periplasm | 3.1.1.32 | - | -
PLIPA1E181pp: Phospholipase A1 (phosphatidylethanolamine, n-C18:1) (periplasm) | H2O + Phosphatidylethanolamine (dioctadec-11-enoyl, n-C18:1) -> 2-Acyl-sn-glycero-3-phosphoethanolamine (n-C18:1) + H+ + Octadecenoate (n-C18:1) | periplasm | - | - | -
PLIPA2E160pp: Phospholipase A2 (phosphatidylethanolamine, n-C16:0) (periplasm) | H2O + Phosphatidylethanolamine (dihexadecanoyl, n-C16:0) -> 1-Acyl-sn-glycero-3-phosphoethanolamine (n-C16:0) + H+ + Hexadecanoate (n-C16:0) | periplasm | - | - | -
LPLIPAL1E160pp: Lysophospholipase L1 (2-acylglycerophosphoethanolamine, n-C16:0) (periplasm) | 1-Acyl-sn-glycero-3-phosphoethanolamine (n-C16:0) + H2O -> Sn-Glycero-3-phosphoethanolamine + H+ + Hexadecanoate (n-C16:0) | periplasm | - | ACW2AQ_RS07465 [WP_011112023_1] | -
PLIPA2E180pp: Phospholipase A2 (phosphatidylethanolamine, n-C18:0) (periplasm) | H2O + Phosphatidylethanolamine (dioctadecanoyl, n-C18:0) -> 1-Acyl-sn-glycero-3-phosphoethanolamine (n-C18:0) + H+ + Octadecanoate (n-C18:0) | periplasm | - | - | -
LPLIPAL1E180pp: Lysophospholipase L1 (2-acylglycerophosphoethanolamine, n-C18:0) (periplasm) | 1-Acyl-sn-glycero-3-phosphoethanolamine (n-C18:0) + H2O -> Sn-Glycero-3-phosphoethanolamine + H+ + Octadecanoate (n-C18:0) | periplasm | - | ACW2AQ_RS07465 [WP_011112023_1] | -
PLIPA2E181pp: Phospholipase A2 (phosphatidylethanolamine, n-C18:1) (periplasm) | H2O + Phosphatidylethanolamine (dioctadec-11-enoyl, n-C18:1) -> 1-Acyl-sn-glycero-3-phosphoethanolamine (n-C18:1) + H+ + Octadecenoate (n-C18:1) | periplasm | - | - | -
LPLIPAL1E181pp: Lysophospholipase L1 (2-acylglycerophosphoethanolamine, n-C18:1) (periplasm) | 1-Acyl-sn-glycero-3-phosphoethanolamine (n-C18:1) + H2O -> Sn-Glycero-3-phosphoethanolamine + H+ + Octadecenoate (n-C18:1) | periplasm | - | ACW2AQ_RS07465 [WP_011112023_1] | -

Genes: ACW2AQ_RS11530, plsX, acpP, WP_011111238.1, ACW2AQ_RS06035, plsY, clsB, ACW2AQ_RS08790, ACW2AQ_RS11390, ACW2AQ_RS01870, ACW2AQ_RS07465, ACW2AQ_RS13220, pgsA, ACW2AQ_RS06765, pssA